Organism: Danio rerio

Ligands in cell-cell communication lists:
1. zp3a.2: listed by ConnectomeDB2025; inferred from the human pair; PMID 22577141

Receptor: chrna7a